Gut microbiome atlas model msp_1732, a genome-scale metabolic model of unclassified Prevotella (metagenomic species pangenome msp_1732): subsystems with one or two reactions
The model file names no subsystems; reactions are grouped by the subsystem or pathway that their identifiers have in BiGG, VMH, KEGG or MetaCyc, so a group may be only a fragment of its pathway.

- H2O + PPi => 2 Phosphate + 2 H+ in the cytosol. Pyrophosphate phosphohydrolase (EC 3.6.1.1), no gene assigned.
Subsystem: (aminomethyl)phosphonate degradation

- NAD + CoA + Pyruvate => NADH + CO2 + Acetyl-CoA in the cytosol. pyruvate:NAD+ 2-oxidoreductase (CoA-acetylating) (EC 1.2.4.1, 1.8.1.4, 2.3.1.12, 1.2.1.51), no gene assigned.
Subsystem: pyruvate fermentation to acetate and lactate I

- 2 O2- => O2 + H2O2 in the cytosol. Superoxide:superoxide oxidoreductase (EC 1.15.1.1), no gene assigned.
Subsystem: superoxide radicals degradation

- H2O + Glucose-1-phosphate => Phosphate + D-Glucose + H+ in the cytosol. D-Glucose-1-phosphate phosphohydrolase (EC 3.1.3.10), no gene assigned.
Subsystem: glucose and glucose-1-phosphate degradation

- ADP + Acetylphosphate => ATP + Acetate + H+ in the cytosol. ATP:acetate phosphotransferase (EC 2.7.2.1, 2.7.2.15), no gene assigned.
Subsystem: Taurine and hypotaurine metabolism

- L-Alanine <=> D-Alanine in the cytosol. L-Alanine racemase (EC 5.1.1.1), no gene assigned.
- ATP + 2 D-Alanine => ADP + Phosphate + H+ + Ala-Ala in the cytosol. D-AlanineD-Alanine ligase (ADP-forming) (EC 6.3.2.4), no gene assigned.
Subsystem: D-Alanine metabolism

- HMG-CoA <=> Acetyl-CoA + Acetoacetate in the cytosol. (S)-3-Hydroxy-3-methylglutaryl-CoA acetoacetate-lyase (EC 4.1.3.4), no gene assigned.
- Succinyl-CoA + Acetoacetate <=> Succinate + Acetoacetyl-CoA in the cytosol. Succinyl-CoA:3-oxo-acid CoA-transferase (EC 2.8.3.5), no gene assigned.
Subsystem: Synthesis and degradation of ketone bodies

- H2O + GTP => Formate + H+ + 7,8-Dihydroneopterin 3'-triphosphate in the cytosol. GTP 7,8-8,9-dihydrolase (EC 3.5.4.16), no gene assigned.
Subsystem: superpathway of chorismate metabolism

- MTTL + O-Acetyl-L-homoserine => Acetate + L-Methionine + H+ in the cytosol. O-Acetyl-L-homoserine acetate-lyase (adding methanethiol) (EC 2.5.1.49, 4.2.99.10), no gene assigned.
Subsystem: S-methyl-5-thio-alpha-D-ribose 1-phosphate degradation II

- ATP + CoA + H+ + Propionate => PPi + AMP + Propionyl-CoA in the cytosol. Propanoate:CoA ligase (AMP-forming) (EC 6.2.1.17, 6.2.1.1), no gene assigned.
Subsystem: beta-alanine biosynthesis II

- Phosphoenolpyruvate + Glycerone => Pyruvate + Glycerone-phosphate in the cytosol. Phosphoenolpyruvate:glycerone phosphotransferase (EC 2.7.1.121), no gene assigned.
Subsystem: glycerol degradation V

- D-fructose-6-phosphate + Glyceraldehyde3-phosphate <=> D-Xylulose5-phosphate + D-Erythrose4-phosphate in the cytosol. D-Fructose 6-phosphate:D-glyceraldehyde-3-phosphate glycolaldehyde (EC 2.2.1.1), no gene assigned.
- Sedoheptulose 1,7-bisphosphate <=> Glycerone-phosphate + D-Erythrose4-phosphate in the cytosol. Sedoheptulose 1,7-bisphosphate D-glyceraldehyde-3-phosphate-lyase (EC 4.1.2.13), no gene assigned.
Subsystem: Carbon fixation in photosynthetic organisms

- H2O + 3-Fumarylpyruvate => Pyruvate + H+ + Fumarate in the cytosol. 3-Fumarylpyruvate acylhydrolase (EC 3.7.1.5), no gene assigned.
- NADH + H+ + 3,4-Dihydroxymandelaldehyde => NAD + 3,4-Dihydroxyphenylethyleneglycol in the cytosol. 3,4-Dihydroxyphenylethyleneglycol:NAD+ oxidoreductase (EC 1.1.1.1), no gene assigned.
Subsystem: Tyrosine metabolism

- D-Arabinose5-phosphate <=> D-Ribulose5-phosphate in the cytosol. D-Arabinose-5-phosphate ketol-isomerase (EC 5.3.1.13), no gene assigned.
Subsystem: superpathway of (Kdo)2-lipid A biosynthesis

- UDP-galactose + Undecaprenylphosphate <=> UMP + alpha-D-Galactosyl-diphosphoundecaprenol in the cytosol. UDP galactose:undecaprenyl-phosphate galactose phosphotransferase (EC 2.7.8.6), no gene assigned.
Subsystem: succinoglycan biosynthesis

- NADH + H+ + 5-Dehydrogluconate => NAD + GLCN in the cytosol. D-Gluconate:NAD+ 5-oxidoreductase (EC 1.1.1.69), no gene assigned.
- NADPH + H+ + 5-Dehydrogluconate => NADP + GLCN in the cytosol. D-Gluconate:NADP+ 5-oxidoreductase (EC 1.1.1.69), no gene assigned.
Subsystem: L-idonate degradation

- ATP + Sedoheptulose7-phosphate => ADP + Sedoheptulose 1,7-bisphosphate in the cytosol. ATP:Sedoheptulose 7-phosphate 1-phosphotransferase (EC 2.7.1.11), no gene assigned.
Subsystem: sedoheptulose bisphosphate bypass

- NADH + H+ + Retinal => NAD + Retinol in the cytosol. Retinol:NAD+ oxidoreductase (EC 1.1.1.105, 1.1.1.1), no gene assigned.
- NADPH + H+ + Retinal => NADP + Retinol in the cytosol. retinol: NADP+ oxidoreductase (EC 1.1.1.-, 1.1.1.300), no gene assigned.
Subsystem: Retinol metabolism

- Pyruvate + L-Aspartate4-semialdehyde => 2 H2O + H+ + Dihydrodipicolinate in the cytosol. L-Aspartate-4-semialdehyde hydro-lyase (adding pyruvate and (EC 4.2.1.52), no gene assigned.
Subsystem: L-lysine biosynthesis I

- CTP + H+ + 2-Trimethylaminoethylphosphonate <=> PPi + CMP-2-trimethylaminoethylphosphonate in the cytosol. CTP:choline-phosphate cytidylyltransferase (EC 2.7.7.15), no gene assigned.
Subsystem: Phosphonate and phosphinate metabolism

- H2O + Cephalosporin C => Acetate + H+ + Deacetylcephalosporin C in the cytosol. Cephalosporin-C acetylhdrolase (EC 3.1.1.41), no gene assigned.
Subsystem: Penicillin and cephalosporin biosynthesis

- 2 H2O + 3-Indoleacetonitrile <=> NH3 + Indoleacetate in the cytosol. 3-Indoleacetonitrile aminohydrolase (EC 3.5.5.1), no gene assigned.
Subsystem: Tryptophan metabolism

- Glycine + 4-Trimethylammoniobutanal <=> 3-Hydroxy-N6,N6,N6-trimethyl-L-lysine in the cytosol. 5,10-Methylenetetrahydrofolate:glycine hydroxymethyltransferase (EC 2.1.2.1, 4.1.2.-), no gene assigned.
Subsystem: Lysine degradation

- O-Acetyl-L-serine + Selenide <=> Acetate + H+ + Selenocysteine in the cytosol. O3-Acetyl-L-serine acetate-lyase (adding hydrogen sulfide) (EC 2.5.1.47), no gene assigned.
Subsystem: superpathway of seleno-compound metabolism

- (3Z)-Dodecenoyl-CoA <=> (2E)-Dodecenoyl-CoA in the cytosol. 3-cis-Dodecenoyl-CoA delta3-cis-delta2-trans-isomerase (EC 5.3.3.8), no gene assigned.
Subsystem: oleate beta-oxidation (isomerase-dependent, yeast)

- H2O + NADP + 2,4-Diaminopentanoate <=> NADPH + NH3 + H+ + 2-Amino-4-oxopentanoate in the cytosol. D-threo-2,4-diaminopentanoate:NADP+ oxidoreductase(phosphorylating) (EC 1.2.1.12, 1.4.1.12), no gene assigned.
Subsystem: D-Arginine and D-ornithine metabolism

- H2O + 3-Ketolactose => beta-D-Glucose + 3-Keto-beta-D-galactose in the cytosol. 3-Ketolactose galactohydrolase (EC 3.2.1.23), no gene assigned.
Subsystem: lactose degradation II

- ATP + Selenate <=> PPi + Adenylylselenate in the cytosol. ATP:sulfate adenylyltransferase (EC 2.7.7.4), no gene assigned.
- 3 NADPH + 3 H+ + Selenite => 3 H2O + 3 NADP + Selenide in the cytosol. Hydrogen selenide:NADP+ oxidoreductase (EC 1.8.1.-), no gene assigned.
Subsystem: Selenocompound metabolism

- H2O + beta-D-Glucosyl-2-coumarinate => D-Glucose + 2-Coumarinate in the cytosol. beta-D-Glucosyl-2-coumarinate glucohydrolase (EC 3.2.1.21), no gene assigned.
- S-Adenosyl-L-methionine + 5-Hydroxyferuloyl-CoA <=> S-Adenosyl-homocysteine + H+ + Sinapoyl-CoA in the cytosol. S-adenosyl-L-methionine:caffeoyl-CoA 3-O-methyltransferase (EC 2.1.1.104), no gene assigned.
Subsystem: Phenylpropanoid biosynthesis

- NADPH + H+ + Chinone => NADP + Quinol in the cytosol. NADPH:p-benzoquinone oxidoreductase (EC 1.6.5.6, 1.6.5.2), no gene assigned.
- 2 H2O + Cyanobenzene <=> NH3 + Benzoate in the cytosol. Nitrile aminohydrolase (EC 3.5.5.1), no gene assigned.
Subsystem: Aminobenzoate degradation

- NADH + H+ + 3-Ketopimelyl-CoA => NAD + 3-Hydroxypimelyl-CoA in the cytosol. 3-hydroxypimeloyl-CoA:NAD+ oxidoreductase (EC 1.1.1.259), no gene assigned.
Subsystem: Benzoate degradation

- UDP-N-acetyl-D-mannosamine + Undecaprenyl diphospho N-acetyl-glucosamine <=> UDP + N-Acetyl-beta-D-mannosaminyl-1,4-N-acetyl-D- glucosaminyldiphosphoundecaprenol in the cytosol. UDP-N-acetyl-D-mannosamine:N-acetyl-beta-D- (EC 2.4.1.187), no gene assigned.
Subsystem: poly(ribitol phosphate) wall teichoic acid biosynthesis I (B. subtilis)

- NADH + FMN + H+ => NAD + FMNH2 in the cytosol. FMNH2:NAD+ oxidoreductase (EC 1.5.1.29), no gene assigned.
- NADPH + FMN + H+ => NADP + FMNH2 in the cytosol. FMNH2:NADP+ oxidoreductase (EC 1.5.1.29), no gene assigned.
Subsystem: Butirosin and neomycin biosynthesis

- H2O + cis-2-Methyl-5-isopropylhexa-2,5-dienoyl-CoA <=> 3-Hydroxy-2,6-dimethyl-5-methylene-heptanoyl-CoA in the cytosol. cis-2-Methyl-5-isopropylhexa-2,5-dienoyl-CoA hydro-lyase (EC 4.2.1.17), no gene assigned.
- H2O + trans-2-Methyl-5-isopropylhexa-2,5-dienoyl-CoA <=> 3-Hydroxy-2,6-dimethyl-5-methylene-heptanoyl-CoA in the cytosol. trans-2-Methyl-5-isopropylhexa-2,5-dienoyl-CoA hydro-lyase (EC 4.2.1.17), no gene assigned.
Subsystem: Limonene and pinene degradation

- 2-Oxoglutarate + dTDP-3-amino-3,6-dideoxy-D-glucose => L-Glutamate + dTDP-3-oxo-6-deoxy-D-glucose in the cytosol. rxn04285 (EC 2.6.1.89), no gene assigned.
- 2-Oxoglutarate + dTDP-3-amino-3,4,6-trideoxy-D-glucose => L-Glutamate + dTDP-3-oxo-4,6-dideoxy-D-glucose in the cytosol. rxn04288 (EC 2.6.1.-), no gene assigned.
Subsystem: Polyketide sugar unit biosynthesis

- ribose-5-phosphate + Aminofructose 6-phosphate => Sedoheptulose7-phosphate + Iminoerythrose 4-phosphate in the cytosol. sedoheptulose-7-phosphate:D-glyceraldehyde-3-phosphate (EC 2.2.1.1), no gene assigned.
Subsystem: Biosynthesis of ansamycins

- NADH + H+ + 1-Naphthaldehyde => NAD + 1-Naphthalenemethanol in the cytosol. alcohol:NAD+ oxidoreductase (EC 1.1.1.1), no gene assigned.
- NADH + H+ + 2-Naphthaldehyde => NAD + (2-Naphthyl)methanol in the cytosol. alcohol:NAD+ oxidoreductase (EC 1.1.1.1), no gene assigned.
Subsystem: Naphthalene degradation

- 2 GSH + 5(S)-HPETE => H2O + Oxidized glutathione + 5-HETE in the cytosol. Glutathione: 5-HPETE oxidoreductase (EC 1.11.1.9), no gene assigned.
- 2 GSH + 15(S)-HPETE => H2O + Oxidized glutathione + 15(S)-HETE in the cytosol. Glutathione: 15-HPETE oxidoreductase (EC 1.11.1.9), no gene assigned.
Subsystem: Arachidonic acid metabolism

- GDP-4-dehydro-D-rhamnose <=> GDP-4-keto-6-L-deoxygalactose in the cytosol. rxn04865 (EC 1.1.1.271), no gene assigned.
Subsystem: colanic acid building blocks biosynthesis

- NADH + H+ + Chloral hydrate => H2O + NAD + Trichloroethanol in the cytosol. Trichloroethanol:NAD+ oxidoreductase (EC 1.1.1.1), no gene assigned.
Subsystem: Metabolism of xenobiotics by cytochrome P450

- NADP + S-(Hydroxymethyl)glutathione => NADPH + H+ + S-Formylglutathione in the cytosol. S-(hydroxymethyl)glutathione:NADP+ oxidoreductase (EC 1.1.1.284), no gene assigned.
Subsystem: formaldehyde oxidation II (glutathione-dependent)

- Oxalate + Formyl-CoA <=> Formate + Oxalyl-CoA in the cytosol. formyl-CoA:oxalate CoA-transferase (EC 2.8.3.16), no gene assigned.
Subsystem: oxalate degradation II

- ATP + CoA + H+ + Myristic acid => PPi + AMP + Myristoyl-CoA in the cytosol. fatty-acid--CoA ligase (tetradecanoate) (EC 6.2.1.3), no gene assigned.
Subsystem: long-chain fatty acid activation

- GDP-mannose + Dolichyl phosphate <=> GDP + Dolichyl phosphate D-mannose in the cytosol. GDPmannose:dolichyl-phosphate O-beta-D-mannosyltransferase (EC 2.4.1.83), no gene assigned.
Subsystem: N-Glycan biosynthesis

- S-Ribosylhomocysteine => Homocysteine + 4-5-dihydroxy-2-3-pentanedione in the cytosol. S-(5-deoxy-D-ribos-5-yl)-L-homocysteine homocysteine-lyase (EC 4.4.1.21), no gene assigned.
Subsystem: S-adenosyl-L-methionine cycle I

- Acyl-CoA + 1-Alkyl-sn-glycero-3-phosphate => CoA + 2-Acyl-1-alkyl-sn-glycero-3-phosphate in the cytosol. Acetyl-CoA:1-alkyl-sn-glycero-3-phosphate 2-O-acetyltransferase (EC 2.3.1.51), no gene assigned.
Subsystem: Ether lipid metabolism

- H2O + GM2 => N-Acetyl-D-chondrosamine + GM3 in the cytosol. N-Acetyl-D-galactosaminyl-(N-acetylneuraminyl)-D-galactosyl-D- (EC 3.2.1.52), no gene assigned.
Subsystem: Glycosphingolipid biosynthesis - ganglio series

- 2 ATP + NH3 + H2CO3 => 2 ADP + Phosphate + H+ + Carbamoylphosphate in the cytosol. rxn07456 (EC 6.3.5.5), no gene assigned.
Subsystem: UREA CYCLE

- H2O + Ala-Ala <=> 2 D-Alanine in the cytosol. D-Ala-D-Ala dipeptidase (EC 3.4.13.22, 3.4.17.14), no gene assigned.
Subsystem: vancomycin resistance I

- NH3 + PACT => 2 H2O + H+ + Benzyl cyanide in the cytosol. phenylacetonitrile aminohydrolase (EC 3.5.5.1), no gene assigned.
Subsystem: Styrene degradation

- H2O + (2E)-5-Methylhexa-2,4-dienoyl-CoA => 3-Hydroxy-5-methylhex-4-enoyl-CoA in the cytosol. 3-hydroxy-5-methylhex-4-enoyl-CoA hydro-lyase (EC 4.2.1.17), no gene assigned.
- NADH + H+ + 5-Methyl-3-oxo-4-hexenoyl-CoA => NAD + 3-Hydroxy-5-methylhex-4-enoyl-CoA in the cytosol. 3-hydroxy-5-methylhex-4-enoyl-CoA:NAD+ oxidoreductase (EC 1.1.1.35), no gene assigned.
Subsystem: Geraniol degradation

- NADH + H+ + (2E)-Hexadecenoyl-[acp] => NAD + Palmitoyl-ACP in the cytosol. enoyl-[acyl-carrier-protein] reductase (NADH) (n-C16:0) (EC 1.3.1.9), no gene assigned.
- H2O + Palmitoyl-ACP => H+ + Palmitate + ACP in the cytosol. fatty-acyl-ACP hydrolase (EC 3.1.2.14), no gene assigned.
Subsystem: superpathway of fatty acid biosynthesis II (plant)

- NADPH + H+ + (2E)-Hexadecenoyl-[acp] => NADP + Palmitoyl-ACP in the cytosol. enoyl-[acyl-carrier-protein] reductase (NADPH) (n-C16:0) (EC 1.3.1.10), no gene assigned.
Subsystem: palmitate biosynthesis I (animals and fungi)

- NADPH + H+ + 2-Aceto-2-hydroxybutanoate => NADP + 2,3-Dihydroxy-3-methylvalerate in the cytosol. ketol-acid reductoisomerase (2-Acetolactate) (EC 1.1.1.86), no gene assigned.
Subsystem: superpathway of branched chain amino acid biosynthesis

- Acetyl-CoA + Spermidine => CoA + H+ + N1-Acetylspermidine in the cytosol. Spermidine acetyltransferase (EC 2.3.1.57), no gene assigned.
Subsystem: spermine and spermidine degradation I

- H2O + Luteolin 7-O-[beta-D-glucuronosyl-(1->2)-beta-D-glucuronide]-4'-O-beta-D- glucuronide => Glucuronate + Luteolin 7-O-beta-D-diglucuronide in the cytosol. beta-D-glucuronoside glucuronosohydrolase (EC 3.2.1.31), no gene assigned.
Subsystem: Flavone and flavonol biosynthesis

- NADPH + H+ + 1,5-Anhydro-D-fructose => NADP + 1,5-Anhydro-D-mannitol in the cytosol. 1,5-anhydro-D-mannitol:NADP+ oxidoreductase (EC 1.1.1.292), no gene assigned.
Subsystem: 1,5-anhydrofructose degradation

- H2O + O2 + S-Sulfanylglutathione => GSH + Sulfite in the cytosol. S-sulfanylglutathione:oxygen oxidoreductase (EC 1.13.11.18), no gene assigned.
Subsystem: sulfide oxidation III (persulfide dioxygenase)

- NAD + trans-3-Chloro-2-propene-1-ol <=> NADH + H+ + 3-Chloroallyl aldehyde in the cytosol. trans-3-Chloro-2-propene-1-ol:NAD+ oxidoreductase (EC 1.1.1.1), no gene assigned.
- NAD + cis-3-Chloro-2-propene-1-ol <=> NADH + H+ + cis-3-Chloroallyl aldehyde in the cytosol. cis-3-Chloro-2-propene-1-ol:NAD+ oxidoreductase (EC 1.1.1.1), no gene assigned.
Subsystem: Chloroalkane and chloroalkene degradation

- ADP [cytosol] + Phosphate [cytosol] + 4 H+ [extracellularC] => H2O [cytosol] + ATP [cytosol] + 3 H+ [cytosol]. ATP synthase (four protons for one ATP) (periplasm) (EC 3.6.3.14, 7.1.2.2), no gene assigned.
Subsystem: ATP biosynthesis

- ADP + Phosphate + Isovaleryl-CoA => ATP + CoA + Isovaleric acid in the cytosol. 4-Methyl-2-oxopentanoate:NAD+ oxidoreductase (EC 1.2.1.25), no gene assigned.
Subsystem: L-leucine degradation I